1-deoxy-D-xylulose 5-phosphate biosynthesis in Gossypium anomalum

Class: Metabolic intermediate biosynthesis. Proteins placed by automatic annotation (unreviewed entries).

Sub-pathway: 1-deoxy-D-xylulose 5-phosphate from D-glyceraldehyde 3-phosphate and pyruvate
Step 1 of 1: 1-deoxy-D-xylulose-5-phosphate synthase (EC 2.2.1.7). Genes: CXB51_031567 (A0A8J5Y8L3), CXB51_025657 (A0A8J5YGX4), CXB51_021550 (A0A8J6CVJ4), CXB51_021581 (A0A8J6CWN8)
  D-glyceraldehyde 3-phosphate + pyruvate + H(+) = 1-deoxy-D-xylulose 5-phosphate + CO2 [RHEA:12605]

Not placed at a step:
Other members. Genes: CXB51_020211 (A0A8J5Y9Y3)
